One subsystem of EMBL GEMs Actibacterium atlanticum 22II S11 z10, a genome-scale metabolic model of Actibacterium atlanticum 22II S11 z10: 110 reactions and 51 genes.
The model file names no subsystems; reactions are grouped by the subsystem or pathway that their identifiers have in BiGG, VMH, KEGG or MetaCyc, so a group may be only a fragment of its pathway.

- 2-Acyl-sn-glycero-3-phosphoethanolamine (n-C12:0) [periplasm] => 2-Acyl-sn-glycero-3-phosphoethanolamine (n-C12:0) [cytosol]. 2-Acyl-sn-glycero-3-phosphoethanolamine (n-C12:0) transporter via facilitated diffusion (periplasm), no gene assigned.
- 2-Acyl-sn-glycero-3-phosphoethanolamine (n-C14:0) [periplasm] => 2-Acyl-sn-glycero-3-phosphoethanolamine (n-C14:0) [cytosol]. 2-Acyl-sn-glycero-3-phosphoethanolamine (n-C14:0) transporter via facilitated diffusion (periplasm), no gene assigned.
- 2-Acyl-sn-glycero-3-phosphoethanolamine (n-C14:1) [periplasm] => 2-Acyl-sn-glycero-3-phosphoethanolamine (n-C14:1) [cytosol]. 2-Acyl-sn-glycero-3-phosphoethanolamine (n-C14:1) transporter via facilitated diffusion (periplasm), no gene assigned.
- 2-Acyl-sn-glycero-3-phosphoethanolamine (n-C16:0) [periplasm] => 2-Acyl-sn-glycero-3-phosphoethanolamine (n-C16:0) [cytosol]. 2-Acyl-sn-glycero-3-phosphoethanolamine (n-C16:0) transporter via facilitated diffusion (periplasm), no gene assigned.
- 2-Acyl-sn-glycero-3-phosphoethanolamine (n-C16:1) [periplasm] => 2-Acyl-sn-glycero-3-phosphoethanolamine (n-C16:1) [cytosol]. 2-Acyl-sn-glycero-3-phosphoethanolamine (n-C16:1) transporter via facilitated diffusion (periplasm), no gene assigned.
- 2-Acyl-sn-glycero-3-phosphoethanolamine (n-C18:0) [periplasm] => 2-Acyl-sn-glycero-3-phosphoethanolamine (n-C18:0) [cytosol]. 2-Acyl-sn-glycero-3-phosphoethanolamine (n-C18:0) transporter via facilitated diffusion (periplasm), no gene assigned.
- 2-Acyl-sn-glycero-3-phosphoethanolamine (n-C18:1) [periplasm] => 2-Acyl-sn-glycero-3-phosphoethanolamine (n-C18:1) [cytosol]. 2-Acyl-sn-glycero-3-phosphoethanolamine (n-C18:1) transporter via facilitated diffusion (periplasm), no gene assigned.
- H+ [periplasm] + 3-Methylbutanoic acid [periplasm] => H+ [cytosol] + 3-Methylbutanoic acid [cytosol]. H+/Isovalerate symport (periplasm), encoded by WP_035252900.1.
- Sodium [periplasm] + 3-Methylbutanoic acid [periplasm] => Sodium [cytosol] + 3-Methylbutanoic acid [cytosol]. Na+/Isovalerate symport (periplasm), encoded by WP_035252900.1.
- H+ [periplasm] + 4-Hydroxyphenylacetate [periplasm] => H+ [cytosol] + 4-Hydroxyphenylacetate [cytosol]. 4 hydroxyphenylacetate transport in via proton symport periplasm, encoded by WP_035253192.1.
- Acetate [periplasm] + H+ [periplasm] <=> Acetate [cytosol] + H+ [cytosol]. Acetate reversible transport via proton symport (periplasm), encoded by WP_035252900.1.
- Acetate [periplasm] + Sodium [periplasm] <=> Acetate [cytosol] + Sodium [cytosol]. Na+/Acetate symport (periplasm), encoded by WP_035252900.1.
- Adenine [periplasm] + H+ [periplasm] <=> Adenine [cytosol] + H+ [cytosol]. Adenine transport via proton symport (reversible) (periplasm), encoded by WP_035248001.1.
- Adenosine [periplasm] + H+ [periplasm] <=> Adenosine [cytosol] + H+ [cytosol]. Adenosine transport in via proton symport (periplasm), no gene assigned.
- ATP [cytosol] + H2O [cytosol] + D-Alanyl-D-alanine [periplasm] => ADP [cytosol] + D-Alanyl-D-alanine [cytosol] + H+ [cytosol] + Phosphate [cytosol]. D-alanyl-D-alanine (DalaDala) transport via ABC system (periplasm), no gene assigned.
- L-Arabinose [periplasm] + H+ [periplasm] <=> L-Arabinose [cytosol] + H+ [cytosol]. L-arabinose transport via proton symport (periplasm), encoded by WP_035247819.1.
- Arsenite [cytosol] + Sodium [periplasm] => Sodium [cytosol] + Arsenite [periplasm]. Arsenite transporter via sodium antiport (periplasm), encoded by WP_035247811.1.
- ATP [cytosol] + H2O [cytosol] + L-Aspartate [periplasm] => ADP [cytosol] + L-Aspartate [cytosol] + H+ [cytosol] + Phosphate [cytosol]. L-aspartate transport via ABC system (periplasm) (EC 3.6.3.21), encoded by WP_035248531.1 and WP_035248532.1 and WP_035248533.1 and WP_035248535.1.
- ATP [cytosol] + H2O [cytosol] + Butanesulfonate [periplasm] => ADP [cytosol] + Butanesulfonate [cytosol] + H+ [cytosol] + Phosphate [cytosol]. Butanesulfonate transport via ABC system (periplasm), encoded by (WP_035246968.1 and WP_035250156.1 and WP_051598030.1) or (WP_035250156.1 and WP_051598030.1 and WP_081806464.1).
- Butyrate (n-C4:0) [periplasm] + H+ [periplasm] <=> Butyrate (n-C4:0) [cytosol] + H+ [cytosol]. Butyrate transport via proton symport, reversible (periplasm), encoded by WP_035252900.1.
- Butyrate (n-C4:0) [periplasm] + Sodium [periplasm] => Butyrate (n-C4:0) [cytosol] + Sodium [cytosol]. Butyrate transport via sodium symport (periplasm), encoded by WP_035252900.1.
- ATP [cytosol] + H2O [cytosol] + Cys-Gly [periplasm] => ADP [cytosol] + Cys-Gly [cytosol] + H+ [cytosol] + Phosphate [cytosol]. L-Cysteinylglycine (Cys-Gly) transport via ABC system (periplasm), no gene assigned.
- CO2 [periplasm] <=> CO2 [cytosol]. CO2 transporter via diffusion (periplasm), spontaneous (no gene).
- Cytidine [periplasm] + H+ [periplasm] <=> Cytidine [cytosol] + H+ [cytosol]. Cytidine transport in via proton symport (periplasm), no gene assigned.
- D-Alanine [periplasm] + H+ [periplasm] => D-Alanine [cytosol] + H+ [cytosol]. D-alanine transport in via proton symport (periplasm), no gene assigned.
- H+ [periplasm] + 1-deoxy-D-xylulose [periplasm] => 1-deoxy-D-xylulose [cytosol] + H+ [cytosol]. 1-deoxy-d-xyluose transport, no gene assigned.
- Ethanol [periplasm] <=> Ethanol [cytosol]. Ethanol reversible transport via diffusion (periplasm), spontaneous (no gene).
- ATP [cytosol] + CoA [cytosol] + H+ [periplasm] + Isobutyrate [periplasm] => AMP [cytosol] + H+ [cytosol] + Diphosphate [cytosol] + Isobutyryl-CoA [cytosol]. Fatty-acid--CoA ligase (isobutanoate transport via vectoral Co-A coupling), no gene assigned.
- ATP [cytosol] + Enterochelin [cytosol] + H2O [cytosol] => ADP [cytosol] + H+ [cytosol] + Phosphate [cytosol] + Enterochelin [periplasm]. Enterochelin transport2 via ABC system periplasm, encoded by WP_035250039.1.
- Ferulate [periplasm] <=> Ferulate [cytosol]. Ferulate transport via diffusion   periplasm, no gene assigned.
- Formamide [cytosol] <=> Formamide [periplasm]. Formamide transport, no gene assigned.
- Formate [cytosol] => Formate [periplasm]. Formate transport via diffusion (cytoplasm to periplasm), no gene assigned.
- ATP [cytosol] + H2O [cytosol] + Glycerophosphoglycerol [periplasm] => ADP [cytosol] + Glycerophosphoglycerol [cytosol] + H+ [cytosol] + Phosphate [cytosol]. Sn-glycerol-3-phosphoglycerol transport via ABC system (periplasm), no gene assigned.
- ATP [cytosol] + H2O [cytosol] + D-Glucose [periplasm] => ADP [cytosol] + D-Glucose [cytosol] + H+ [cytosol] + Phosphate [cytosol]. D-glucose transport via ABC system (periplasm) (EC 3.6.3.17), encoded by WP_035247950.1 and WP_035247952.1 and WP_035247953.1 and WP_035247956.1.
- ATP [cytosol] + H2O [cytosol] + L-Glutamate [periplasm] => ADP [cytosol] + L-Glutamate [cytosol] + H+ [cytosol] + Phosphate [cytosol]. L-glutamate transport via ABC system (periplasm) (EC 3.6.3.21), encoded by WP_035248531.1 and WP_035248532.1 and WP_035248533.1 and WP_035248535.1.
- Phosphate [cytosol] + Glycerol 3-phosphate [periplasm] => Glycerol 3-phosphate [cytosol] + Phosphate [periplasm]. Glycerol-3-phosphate : phosphate antiporter (periplasm), no gene assigned.
- Glycerol [cytosol] <=> Glycerol [periplasm]. Glycerol transport via channel (periplasm), spontaneous (no gene).
- ATP [cytosol] + Reduced glutathione [cytosol] + H2O [cytosol] => ADP [cytosol] + H+ [cytosol] + Phosphate [cytosol] + Reduced glutathione [periplasm]. Glutathione export via ABC system (cytoplasm to periplasm), encoded by WP_035248653.1 and WP_035249211.1.
- Guanine [periplasm] + H+ [periplasm] => Guanine [cytosol] + H+ [cytosol]. Guanine transport in via proton symport (periplasm), encoded by WP_035248001.1.
- Guanine [periplasm] <=> Guanine [cytosol]. Guanine transport via diffusion (periplasm), encoded by WP_035248001.1.
- H2O [periplasm] <=> H2O [cytosol]. H2O transport via diffusion (periplasm), spontaneous (no gene).
- H2 [periplasm] <=> H2 [cytosol]. Hydrogen transport diffusion (periplasm), spontaneous (no gene).
- H+ [periplasm] + Hexanoate (n-C6:0) [periplasm] <=> H+ [cytosol] + Hexanoate (n-C6:0) [cytosol]. Hexanoate transport via proton symport, reversible (periplasm), no gene assigned.
- ATP [cytosol] + H2O [cytosol] + L-Histidine [periplasm] => ADP [cytosol] + H+ [cytosol] + L-Histidine [cytosol] + Phosphate [cytosol]. L-histidine transport via ABC system (periplasm) (EC 3.6.3.21), encoded by (WP_035248531.1 and WP_035248532.1 and WP_035248533.1 and WP_035248535.1) or (WP_035247692.1 and WP_035247695.1 and WP_035247698.1 and WP_035247701.1 and WP_035248323.1).
- ATP [cytosol] + H2O [cytosol] + L-Isoleucine [periplasm] => ADP [cytosol] + H+ [cytosol] + L-Isoleucine [cytosol] + Phosphate [cytosol]. L-isoleucine transport via ABC system (periplasm), encoded by (WP_035248531.1 and WP_035248532.1 and WP_035248533.1 and WP_035248535.1) or (WP_035247698.1 and WP_035251168.1 and WP_035251176.1 and WP_035252342.1 and WP_035252355.1).
- ATP [cytosol] + H2O [cytosol] + Isethionic acid [periplasm] => ADP [cytosol] + H+ [cytosol] + Isethionic acid [cytosol] + Phosphate [cytosol]. Isethionate transport via ABC system (periplasm), encoded by (WP_035246968.1 and WP_035250156.1 and WP_051598030.1) or (WP_035250156.1 and WP_051598030.1 and WP_081806464.1).
- ATP [cytosol] + H2O [cytosol] + KDO(2)-lipid IV(A) [cytosol] => ADP [cytosol] + H+ [cytosol] + Phosphate [cytosol] + KDO(2)-lipid IV(A) [periplasm]. KDO(2)-lipid IV A transport via ABC system (periplasm), encoded by WP_035249460.1 or WP_035250893.1.
- ATP [cytosol] + H2O [cytosol] + L-Leucine [periplasm] => ADP [cytosol] + H+ [cytosol] + L-Leucine [cytosol] + Phosphate [cytosol]. L-leucine transport via ABC system (periplasm), encoded by (WP_035247695.1 and WP_035251102.1 and WP_035251172.1 and WP_035252355.1) or (WP_035248531.1 and WP_035248532.1 and WP_035248533.1 and WP_035248535.1) or (WP_035247692.1 and WP_035247695.1 and WP_035247698.1 and WP_035247701.1 and WP_035248323.1) or (WP_035247698.1 and WP_035251168.1 and WP_035251176.1 and WP_035252342.1 and WP_035252355.1).
- L-Lysine [cytosol] + H+ [periplasm] => H+ [cytosol] + L-Lysine [periplasm]. L-lysine transport out via proton antiport (cytoplasm to periplasm), encoded by WP_035246758.1 or WP_035247800.1.
- Methanol [periplasm] <=> Methanol [cytosol]. Methanol reversible transport via diffusion (periplasm), spontaneous (no gene).
- ATP [cytosol] + H2O [cytosol] + L-Methionine [periplasm] => ADP [cytosol] + H+ [cytosol] + L-Methionine [cytosol] + Phosphate [cytosol]. L-methionine transport via ABC system (periplasm), encoded by WP_035248531.1 and WP_035248532.1 and WP_035248533.1 and WP_035248535.1.
- ATP [cytosol] + H2O [cytosol] + Nitrate [periplasm] => ADP [cytosol] + H+ [cytosol] + Nitrate [cytosol] + Phosphate [cytosol]. Nitrate transport via ABC system (periplasm) (EC 3.6.3.26), encoded by WP_035250948.1 and WP_035250952.1.
- ATP [cytosol] + H2O [cytosol] + 1,2-didodecanoyl-sn-glycerol 3-phosphate [cytosol] => ADP [cytosol] + H+ [cytosol] + Phosphate [cytosol] + 1,2-didodecanoyl-sn-glycerol 3-phosphate [periplasm]. Phosphatidate transport via ABC system (n-C12:0, periplasm), encoded by WP_035249460.1 or WP_035250893.1.
- ATP [cytosol] + H2O [cytosol] + 1,2-ditetradecanoyl-sn-glycerol 3-phosphate [cytosol] => ADP [cytosol] + H+ [cytosol] + Phosphate [cytosol] + 1,2-ditetradecanoyl-sn-glycerol 3-phosphate [periplasm]. Phosphatidate transport via ABC system (n-C14:0, periplasm), encoded by WP_035249460.1 or WP_035250893.1.
- ATP [cytosol] + H2O [cytosol] + 1,2-ditetradec-7-enoyl-sn-glycerol 3-phosphate [cytosol] => ADP [cytosol] + H+ [cytosol] + Phosphate [cytosol] + 1,2-ditetradec-7-enoyl-sn-glycerol 3-phosphate [periplasm]. Phosphatidate transport via ABC system (n-C14:1, periplasm), encoded by WP_035249460.1 or WP_035250893.1.
- ATP [cytosol] + H2O [cytosol] + 1,2-dihexadecanoyl-sn-glycerol 3-phosphate [cytosol] => ADP [cytosol] + H+ [cytosol] + Phosphate [cytosol] + 1,2-dihexadecanoyl-sn-glycerol 3-phosphate [periplasm]. Phosphatidate transport via ABC system (n-C16:0, periplasm), encoded by WP_035249460.1 or WP_035250893.1.
- ATP [cytosol] + H2O [cytosol] + 1,2-dihexadec-9-enoyl-sn-glycerol 3-phosphate [cytosol] => ADP [cytosol] + H+ [cytosol] + Phosphate [cytosol] + 1,2-dihexadec-9-enoyl-sn-glycerol 3-phosphate [periplasm]. Phosphatidate transport via ABC system (n-C16:1, periplasm), encoded by WP_035249460.1 or WP_035250893.1.
- ATP [cytosol] + H2O [cytosol] + 1,2-dioctadecanoyl-sn-glycerol 3-phosphate [cytosol] => ADP [cytosol] + H+ [cytosol] + Phosphate [cytosol] + 1,2-dioctadecanoyl-sn-glycerol 3-phosphate [periplasm]. Phosphatidate transport via ABC system (n-C18:0, periplasm), encoded by WP_035249460.1 or WP_035250893.1.
- ATP [cytosol] + H2O [cytosol] + 1,2-dioctadec-11-enoyl-sn-glycerol 3-phosphate [cytosol] => ADP [cytosol] + H+ [cytosol] + Phosphate [cytosol] + 1,2-dioctadec-11-enoyl-sn-glycerol 3-phosphate [periplasm]. Phosphatidate transport via ABC system (n-C18:1, periplasm), encoded by WP_035249460.1 or WP_035250893.1.
- ATP [cytosol] + H2O [cytosol] + Phosphatidylethanolamine (didodecanoyl, n-C12:0) [cytosol] => ADP [cytosol] + H+ [cytosol] + Phosphate [cytosol] + Phosphatidylethanolamine (didodecanoyl, n-C12:0) [periplasm]. Phosphatidylethanolamine transport via ABC system (n-C12:0, periplasm), encoded by WP_035249460.1 or WP_035250893.1.
- ATP [cytosol] + H2O [cytosol] + Phosphatidylethanolamine (ditetradecanoyl, n-C14:0) [cytosol] => ADP [cytosol] + H+ [cytosol] + Phosphate [cytosol] + Phosphatidylethanolamine (ditetradecanoyl, n-C14:0) [periplasm]. Phosphatidylethanolamine transport via ABC system (n-C14:0, periplasm), encoded by WP_035249460.1 or WP_035250893.1.
- ATP [cytosol] + H2O [cytosol] + Phosphatidylethanolamine (ditetradec-7-enoyl, n-C14:1) [cytosol] => ADP [cytosol] + H+ [cytosol] + Phosphate [cytosol] + Phosphatidylethanolamine (ditetradec-7-enoyl, n-C14:1) [periplasm]. Phosphatidylethanolamine transport via ABC system (n-C14:1, periplasm), encoded by WP_035249460.1 or WP_035250893.1.
- ATP [cytosol] + H2O [cytosol] + Phosphatidylethanolamine (dihexadecanoyl, n-C16:0) [cytosol] => ADP [cytosol] + H+ [cytosol] + Phosphate [cytosol] + Phosphatidylethanolamine (dihexadecanoyl, n-C16:0) [periplasm]. Phosphatidylethanolamine transport via ABC system (n-C16:0, periplasm), encoded by WP_035249460.1 or WP_035250893.1.
- ATP [cytosol] + H2O [cytosol] + Phosphatidylethanolamine (dihexadec-9enoyl, n-C16:1) [cytosol] => ADP [cytosol] + H+ [cytosol] + Phosphate [cytosol] + Phosphatidylethanolamine (dihexadec-9enoyl, n-C16:1) [periplasm]. Phosphatidylethanolamine transport via ABC system (n-C16:1, periplasm), encoded by WP_035249460.1 or WP_035250893.1.
- ATP [cytosol] + H2O [cytosol] + Phosphatidylethanolamine (dioctadecanoyl, n-C18:0) [cytosol] => ADP [cytosol] + H+ [cytosol] + Phosphate [cytosol] + Phosphatidylethanolamine (dioctadecanoyl, n-C18:0) [periplasm]. Phosphatidylethanolamine transport via ABC system (n-C18:0, periplasm), encoded by WP_035249460.1 or WP_035250893.1.
- ATP [cytosol] + H2O [cytosol] + Phosphatidylethanolamine (dioctadec-11-enoyl, n-C18:1) [cytosol] => ADP [cytosol] + H+ [cytosol] + Phosphate [cytosol] + Phosphatidylethanolamine (dioctadec-11-enoyl, n-C18:1) [periplasm]. Phosphatidylethanolamine transport via ABC system (n-C18:1, periplasm), encoded by WP_035249460.1 or WP_035250893.1.
- ATP [cytosol] + H2O [cytosol] + Phosphatidylglycerol (didodecanoyl, n-C12:0) [cytosol] => ADP [cytosol] + H+ [cytosol] + Phosphate [cytosol] + Phosphatidylglycerol (didodecanoyl, n-C12:0) [periplasm]. Phosphatidylglycerol transport via ABC system (n-C12:0, periplasm), encoded by WP_035249460.1 or WP_035250893.1.
- ATP [cytosol] + H2O [cytosol] + Phosphatidylglycerol (ditetradecanoyl, n-C14:0) [cytosol] => ADP [cytosol] + H+ [cytosol] + Phosphate [cytosol] + Phosphatidylglycerol (ditetradecanoyl, n-C14:0) [periplasm]. Phosphatidylglycerol transport via ABC system (n-C14:0, periplasm), encoded by WP_035249460.1 or WP_035250893.1.
- ATP [cytosol] + H2O [cytosol] + Phosphatidylglycerol (ditetradec-7-enoyl, n-C14:1) [cytosol] => ADP [cytosol] + H+ [cytosol] + Phosphate [cytosol] + Phosphatidylglycerol (ditetradec-7-enoyl, n-C14:1) [periplasm]. Phosphatidylglycerol transport via ABC system (n-C14:1, periplasm), encoded by WP_035249460.1 or WP_035250893.1.
- ATP [cytosol] + H2O [cytosol] + Phosphatidylglycerol (dihexadecanoyl, n-C16:0) [cytosol] => ADP [cytosol] + H+ [cytosol] + Phosphate [cytosol] + Phosphatidylglycerol (dihexadecanoyl, n-C16:0) [periplasm]. Phosphatidylglycerol transport via ABC system (n-C16:0, periplasm), encoded by WP_035249460.1 or WP_035250893.1.
- ATP [cytosol] + H2O [cytosol] + Phosphatidylglycerol (dihexadec-9-enoyl, n-C16:1) [cytosol] => ADP [cytosol] + H+ [cytosol] + Phosphate [cytosol] + Phosphatidylglycerol (dihexadec-9-enoyl, n-C16:1) [periplasm]. Phosphatidylglycerol transport via ABC system (n-C16:1, periplasm), encoded by WP_035249460.1 or WP_035250893.1.
- ATP [cytosol] + H2O [cytosol] + Phosphatidylglycerol (dioctadecanoyl, n-C18:0) [cytosol] => ADP [cytosol] + H+ [cytosol] + Phosphate [cytosol] + Phosphatidylglycerol (dioctadecanoyl, n-C18:0) [periplasm]. Phosphatidylglycerol transport via ABC system (n-C18:0, periplasm), encoded by WP_035249460.1 or WP_035250893.1.
- ATP [cytosol] + H2O [cytosol] + Phosphatidylglycerol (dioctadec-11-enoyl, n-C18:1) [cytosol] => ADP [cytosol] + H+ [cytosol] + Phosphate [cytosol] + Phosphatidylglycerol (dioctadec-11-enoyl, n-C18:1) [periplasm]. Phosphatidylglycerol transport via ABC system (n-C18:1, periplasm), encoded by WP_035249460.1 or WP_035250893.1.
- ATP [cytosol] + H2O [cytosol] + Phosphatidylglycerophosphate (didodecanoyl, n-C12:0) [cytosol] => ADP [cytosol] + H+ [cytosol] + Phosphate [cytosol] + Phosphatidylglycerophosphate (didodecanoyl, n-C12:0) [periplasm]. Phosphatidylglycerophosphate transport via ABC system (n-C12:0, periplasm), encoded by WP_035249460.1 or WP_035250893.1.
- ATP [cytosol] + H2O [cytosol] + Phosphatidylglycerophosphate (ditetradecanoyl, n-C14:0) [cytosol] => ADP [cytosol] + H+ [cytosol] + Phosphate [cytosol] + Phosphatidylglycerophosphate (ditetradecanoyl, n-C14:0) [periplasm]. Phosphatidylglycerophosphate transport via ABC system (n-C14:0, periplasm), encoded by WP_035249460.1 or WP_035250893.1.
- ATP [cytosol] + H2O [cytosol] + Phosphatidylglycerophosphate (ditetradec-7-enoyl, n-C14:1) [cytosol] => ADP [cytosol] + H+ [cytosol] + Phosphate [cytosol] + Phosphatidylglycerophosphate (ditetradec-7-enoyl, n-C14:1) [periplasm]. Phosphatidylglycerophosphate transport via ABC system (n-C14:1, periplasm), encoded by WP_035249460.1 or WP_035250893.1.
- ATP [cytosol] + H2O [cytosol] + Phosphatidylglycerophosphate (dihexadecanoyl, n-C16:0) [cytosol] => ADP [cytosol] + H+ [cytosol] + Phosphate [cytosol] + Phosphatidylglycerophosphate (dihexadecanoyl, n-C16:0) [periplasm]. Phosphatidylglycerophosphate transport via ABC system (n-C16:0, periplasm), encoded by WP_035249460.1 or WP_035250893.1.
- ATP [cytosol] + H2O [cytosol] + Phosphatidylglycerophosphate (dihexadec-9-enoyl, n-C16:1) [cytosol] => ADP [cytosol] + H+ [cytosol] + Phosphate [cytosol] + Phosphatidylglycerophosphate (dihexadec-9-enoyl, n-C16:1) [periplasm]. Phosphatidylglycerophosphate transport via ABC system (n-C16:1, periplasm), encoded by WP_035249460.1 or WP_035250893.1.
- ATP [cytosol] + H2O [cytosol] + Phosphatidylglycerophosphate (dioctadecanoyl, n-C18:0) [cytosol] => ADP [cytosol] + H+ [cytosol] + Phosphate [cytosol] + Phosphatidylglycerophosphate (dioctadecanoyl, n-C18:0) [periplasm]. Phosphatidylglycerophosphate transport via ABC system (n-C18:0, periplasm), encoded by WP_035249460.1 or WP_035250893.1.
- ATP [cytosol] + H2O [cytosol] + Phosphatidylglycerophosphate (dioctadec-11-enoyl, n-C18:1) [cytosol] => ADP [cytosol] + H+ [cytosol] + Phosphate [cytosol] + Phosphatidylglycerophosphate (dioctadec-11-enoyl, n-C18:1) [periplasm]. Phosphatidylglycerophosphate transport via ABC system (n-C18:1, periplasm), encoded by WP_035249460.1 or WP_035250893.1.
- H+ [periplasm] + Propionate (n-C3:0) [periplasm] => H+ [cytosol] + Propionate (n-C3:0) [cytosol]. H+/Propionate symporter (periplasm), encoded by WP_035252900.1.
- Sodium [periplasm] + Propionate (n-C3:0) [periplasm] => Sodium [cytosol] + Propionate (n-C3:0) [cytosol]. Na+/Propionate symporter (periplasm), encoded by WP_035252900.1.
- ATP [cytosol] + H2O [cytosol] + L-Proline [periplasm] => ADP [cytosol] + H+ [cytosol] + Phosphate [cytosol] + L-Proline [cytosol]. L-proline transport via ABC system (periplasm), encoded by (WP_035248531.1 and WP_035248532.1 and WP_035248533.1 and WP_035248535.1) or (WP_035247692.1 and WP_035247695.1 and WP_035247698.1 and WP_035247701.1 and WP_035248323.1).
- H+ [periplasm] + L-Proline [periplasm] <=> H+ [cytosol] + L-Proline [cytosol]. L-proline reversible transport via proton symport (periplasm), no gene assigned.
- ATP [cytosol] + H2O [cytosol] + L-Prolinylglycine [periplasm] => ADP [cytosol] + H+ [cytosol] + Phosphate [cytosol] + L-Prolinylglycine [cytosol]. L-Prolinylglycine (Pro-Gly) transport via ABC system (periplasm), no gene assigned.
- ATP [cytosol] + H2O [cytosol] + Putrescine [periplasm] => ADP [cytosol] + H+ [cytosol] + Phosphate [cytosol] + Putrescine [cytosol]. Putrescine transport via ABC system (periplasm) (EC 3.6.3.31), encoded by WP_035252962.1 or (WP_035248616.1 and WP_035248617.1 and WP_035248619.1 and WP_035248620.1).
- H+ [periplasm] + Pyruvate [periplasm] <=> H+ [cytosol] + Pyruvate [cytosol]. Pyruvate reversible transport via proton symport (periplasm), encoded by WP_035252900.1.
- Sodium [periplasm] + Pyruvate [periplasm] => Sodium [cytosol] + Pyruvate [cytosol]. Pyruvate transport via sodium symport, encoded by WP_035252900.1.
- ATP [cytosol] + H2O [cytosol] + Salmochelin-S4 [cytosol] => ADP [cytosol] + H+ [cytosol] + Phosphate [cytosol] + Salmochelin-S4 [periplasm]. Salmochelin S4 transport via ABC system periplasm, encoded by WP_035250039.1.
- ATP [cytosol] + H2O [cytosol] + Spermidine [periplasm] => ADP [cytosol] + H+ [cytosol] + Phosphate [cytosol] + Spermidine [cytosol]. Spermidine transport via ABC system (periplasm) (EC 3.6.3.31), encoded by WP_035248616.1 and WP_035248617.1 and WP_035248619.1 and WP_035248620.1.
- ATP [cytosol] + H2O [cytosol] + Taurine [periplasm] => ADP [cytosol] + H+ [cytosol] + Phosphate [cytosol] + Taurine [cytosol]. Taurine transport via ABC system (periplasm) (EC 3.6.3.36), encoded by (WP_035246968.1 and WP_035250156.1 and WP_051598030.1) or (WP_035250156.1 and WP_051598030.1 and WP_081806464.1).
- H+ [periplasm] + L-Tyrosine [periplasm] <=> H+ [cytosol] + L-Tyrosine [cytosol]. L-tyrosine reversible transport via proton symport (periplasm), encoded by WP_035252370.1.
- H+ [periplasm] + 4-Hydroxybenzoate [periplasm] <=> 4-Hydroxybenzoate [cytosol] + H+ [cytosol]. UHBZ1t LPAREN pp RPAREN, no gene assigned.
- Urea [periplasm] <=> Urea [cytosol]. Urea transport via facilitate diffusion (periplasm), no gene assigned.
- H+ [periplasm] + Uridine [periplasm] <=> H+ [cytosol] + Uridine [cytosol]. Uridine transport in via proton symport (periplasm), no gene assigned.
- ATP [cytosol] + H2O [cytosol] + L-Valine [periplasm] => ADP [cytosol] + H+ [cytosol] + Phosphate [cytosol] + L-Valine [cytosol]. L-valine transport via ABC system (periplasm), encoded by (WP_035248531.1 and WP_035248532.1 and WP_035248533.1 and WP_035248535.1) or (WP_035247698.1 and WP_035251168.1 and WP_035251176.1 and WP_035252342.1 and WP_035252355.1).
- H+ [periplasm] + Xanthine [periplasm] => H+ [cytosol] + Xanthine [cytosol]. Xanthine transport in via proton symport (periplasm), encoded by WP_035248001.1.
- Xanthine [periplasm] <=> Xanthine [cytosol]. Xanthine reversible transport (periplasm), no gene assigned.
- ATP [cytosol] + H2O [cytosol] + L-Arginine [periplasm] => ADP [cytosol] + L-Arginine [cytosol] + H+ [cytosol] + Phosphate [cytosol]. L-arginine transport via ABC system (periplasm) (EC 3.6.3.21), encoded by WP_035248531.1 and WP_035248532.1 and WP_035248533.1 and WP_035248535.1.
- L-Arginine [cytosol] + H+ [periplasm] => H+ [cytosol] + L-Arginine [periplasm]. L-arginine transport out via proton antiport (cytoplasm to periplasm), encoded by WP_035247800.1.
- H+ [periplasm] + Arsenate [periplasm] <=> Arsenate [cytosol] + H+ [cytosol]. Arsenate reversible transport via symport (periplasm), no gene assigned.
- Arsenate [cytosol] + Sodium [periplasm] => Sodium [cytosol] + Arsenate [periplasm]. Arsenate transporter via sodium antiport (periplasm), encoded by WP_035247811.1.
- ATP [cytosol] + L-Cysteine [cytosol] + H2O [cytosol] => ADP [cytosol] + H+ [cytosol] + Phosphate [cytosol] + L-Cysteine [periplasm]. L-cysteine export via ABC system (cytoplasm to periplasm) (EC 3.6.3.21), encoded by WP_035248653.1 and WP_035249211.1.
- ATP [cytosol] + H2O [cytosol] + L-Cysteine [periplasm] => ADP [cytosol] + L-Cysteine [cytosol] + H+ [cytosol] + Phosphate [cytosol]. L-cysteine uptake via ABC system (periplasm) (EC 3.6.3.21), encoded by WP_035251783.1 and WP_051597882.1 and WP_051598041.1.
- H+ [periplasm] + D Arabinose [periplasm] => H+ [cytosol] + D Arabinose [cytosol]. D-arabinose transport via proton symport (periplasm), encoded by WP_035247819.1.
- H+ [periplasm] + D Arabinose [cytosol] => H+ [cytosol] + D Arabinose [periplasm]. D-arabinose transport via proton antiport (periplasm), encoded by WP_035250810.1.
- H+ [cytosol] + Indole [cytosol] => H+ [periplasm] + Indole [periplasm]. Indole transport via proton symport, irreversible (periplasm), encoded by WP_035248102.1 or WP_035253136.1 or (WP_035253136.1 and WP_081806405.1).
- H+ [periplasm] + Indole [periplasm] <=> H+ [cytosol] + Indole [cytosol]. Indole transport via proton symport, reversible (periplasm), no gene assigned.
- L-Threonine [cytosol] + H+ [periplasm] => H+ [cytosol] + L-Threonine [periplasm]. L-threonine efflux transport via proton antiport (periplasm), encoded by WP_035247183.1.
- H+ [periplasm] + L-Threonine [periplasm] <=> H+ [cytosol] + L-Threonine [cytosol]. L-threonine reversible transport via proton symport (periplasm), no gene assigned.

Genes: WP_035252900.1, WP_035253192.1, WP_035248001.1, WP_035247819.1, WP_035248531.1, WP_035248532.1, WP_035248533.1, WP_035248535.1, WP_035247800.1, WP_035247811.1, WP_035246968.1, WP_035250156.1, WP_051598030.1, WP_081806464.1, WP_035248653.1, WP_035249211.1, WP_035251783.1, WP_051597882.1, WP_051598041.1, WP_035250810.1, WP_035250039.1, WP_035247950.1, WP_035247952.1, WP_035247953.1, WP_035247956.1, WP_035247692.1, WP_035247695.1, WP_035247698.1, WP_035247701.1, WP_035248323.1, WP_035251168.1, WP_035251176.1, WP_035252342.1, WP_035252355.1, WP_035248102.1, WP_035253136.1, WP_081806405.1, WP_035249460.1, WP_035250893.1, WP_035251102.1, WP_035251172.1, WP_035246758.1, WP_035250948.1, WP_035250952.1, WP_035252962.1, WP_035248616.1, WP_035248617.1, WP_035248619.1, WP_035248620.1, WP_035247183.1, WP_035252370.1

Subsystem: Transport, Inner Membrane